GMP biosynthesis via salvage pathway in Neoaquamicrobium microcysteis

Class: Purine metabolism. Proteins placed by automatic annotation (unreviewed entries).

Sub-pathway: GMP from guanine
Step 1 of 1: hypoxanthine phosphoribosyltransferase (EC 2.4.2.8); xanthine phosphoribosyltransferase (EC 2.4.2.22). Genes: gpt (FY036_16090, A0A5D4GQ15)
  IMP + diphosphate = hypoxanthine + 5-phospho-alpha-D-ribose 1-diphosphate [RHEA:17973]
  GMP + diphosphate = guanine + 5-phospho-alpha-D-ribose 1-diphosphate [RHEA:25424]
  XMP + diphosphate = xanthine + 5-phospho-alpha-D-ribose 1-diphosphate [RHEA:10800]
